Phenylalanine metabolism in Actinomyces cardiffensis F0333
Subsystem of AGORA2 Actinomyces cardiffensis F0333, a genome-scale metabolic model of Actinomyces cardiffensis F0333, version 2.01. It holds 11 reactions and 13 genes.

1. 3-deoxy-D-arabino-heptulosonate 7-phosphate synthetase (DDPA), EC 4.1.2.15
   D-Erythrose 4-phosphate + H2O + Phosphoenolpyruvate => 2-Dehydro-3-deoxy-D-arabino-heptonate 7-phosphate + phosphate  (cytosol)
   Genes: unknown genes and g.32379.CDS.1672

2. 3-dehydroquinate synthase (DHQS), EC 4.2.3.4
   2-Dehydro-3-deoxy-D-arabino-heptonate 7-phosphate => 3-Dehydroquinate + phosphate  (cytosol)
   Genes: g.32379.CDS.1223

3. 3-dehydroquinate dehydratase, irreversible (DHQTi), EC 4.2.1.10
   3-Dehydroquinate => 3-Dehydroshikimate + H2O  (cytosol)
   Genes: g.32379.CDS.825

4. shikimate dehydrogenase (SHK3Dr), EC 1.1.1.25
   3-Dehydroshikimate + H+ + NADPH <=> NADP+ + Shikimate  (cytosol)
   Genes: g.32379.CDS.1732

5. shikimate kinase (SHKK), EC 2.7.1.71
   ATP + Shikimate => ADP + H+ + Shikimate 5-phosphate  (cytosol)
   Genes: 888050.3.1312_5.peg

6. 3-phosphoshikimate 1-carboxyvinyltransferase (PSCVT), EC 2.5.1.19
   Phosphoenolpyruvate + Shikimate 5-phosphate <=> 5-O-(1-Carboxyvinyl)-3-phosphoshikimate + phosphate  (cytosol)
   Genes: 888050.3.265.peg

7. chorismate synthase (CHORS), EC 4.2.3.5
   5-O-(1-Carboxyvinyl)-3-phosphoshikimate => chorismate + phosphate  (cytosol)
   Genes: 888050.3.1310_9.peg

8. chorismate mutase (CHORM), EC 5.4.99.5
   chorismate => Prephenate  (cytosol)
   Genes: 888050.3.1647_10.peg

9. L-arogenate:2-oxoglutarate aminotransferase (LARGNAT), EC 2.6.1.57
   L-Arogenate + Oxaloacetate <=> L-aspartate + Prephenate  (cytosol)
   Genes: 888050.3.105_20.peg or 888050.3.1227_21.peg or 888050.3.1360_21.peg or 888050.3.778_17.peg

10. prephenate dehydratase (PPNDH), EC 4.2.1.51
   H+ + Prephenate => CO2 + H2O + keto-phenylpyruvate  (cytosol)
   Genes: 888050.3.807_13.peg

11. Phenylalanine Transaminase (PHETA1), EC 2.6.1.1, 2.6.1.42, 2.6.1.5, 2.6.1.57, 2.6.1.58, 2.6.1.9
   2-Oxoglutarate + L-phenylalanine <=> L-glutamate + keto-phenylpyruvate  (cytosol)
   Genes: 888050.3.105_20.peg or 888050.3.1227_21.peg or 888050.3.1360_21.peg or 888050.3.778_17.peg